Flavobacteria_sp._BBFL7_SEED_model (yw595/SEED): Porphyrin and chlorophyll metabolism
Organism: Flavobacteria bacterium BBFL7
15 reactions and 13 genes.
The model file names no subsystems; reactions are grouped by the subsystem or pathway that their identifiers have in BiGG, VMH, KEGG or MetaCyc, so a group may be only a fragment of its pathway.

- ATP + Cobinamide <=> Triphosphate + Adenosyl cobinamide in the cytosol. ATP:cobinamide Cobeta-adenosyltransferase (EC 2.5.1.17), encoded by peg.702.
- ATP + Cob(I)yrinate diamide <=> Triphosphate + Adenosyl cobyrinate diamide in the cytosol. ATP:cob(I)yrinic acid-a,c-diamide Cobeta-adenosyltransferase (EC 2.5.1.17), encoded by peg.702.
- ATP + Cbl <=> Calomide + Triphosphate in the cytosol. cob(I)alamin adenosyltransferase (EC 2.5.1.17), encoded by peg.702.
- 2 5-Aminolevulinate => 2 H2O + H+ + Porphobilinogen in the cytosol. 5-Aminolevulinate hydro-lyase(adding 5-aminolevulinate and (EC 4.2.1.24), encoded by peg.2421.
- H2O + 4 Porphobilinogen => 4 NH3 + Hydroxymethylbilane in the cytosol. Porphobilinogen ammonia-lyase (polymerizing) (EC 4.3.1.8), encoded by peg.2433.
- O2 + 4 H+ + 4 Fe2+ <=> 2 H2O + 4 fe3 in the cytosol. Fe(II):oxygen oxidoreductase (EC 1.16.3.1), encoded by (peg.335) or (peg.1761).
- 4 H+ + UroporphyrinogenIII <=> 4 CO2 + CoproporphyrinogenIII in the cytosol. Uroporphyrinogen-III carboxy-lyase (EC 4.1.1.37), encoded by peg.2554.
- O2 + 2 H+ + CoproporphyrinogenIII <=> 2 H2O + 2 CO2 + ProtoporphyrinogenIX in the cytosol. Coproporphyrinogen:oxygen oxidoreductase(decarboxylating) (EC 1.3.3.3), encoded by peg.2556.
- 2 S-Adenosyl-L-methionine + CoproporphyrinogenIII <=> 2 CO2 + 2 L-Methionine + ProtoporphyrinogenIX + 2 5'-Deoxyadenosine in the cytosol. coproporphyrinogen-III:S-adenosyl-L-methionine (EC 1.3.99.22), encoded by peg.549.
- 4 H+ + UroporphyrinogenI <=> 4 CO2 + CoproporphyrinogenI in the cytosol. Uroporphyrinogen I carboxy-lyase (EC 4.1.1.37), encoded by peg.2554.
- Protoporphyrin + Fe2+ <=> Heme + 2 H+ in the cytosol. Protoporphyrin ferro-lyase (EC 4.99.1.1), encoded by peg.2588.
- H2O + Heme + Farnesyldiphosphate <=> PPi + hemeO in the cytosol. Heme O synthase (EC 2.5.1.-), encoded by peg.2170.
- 5-Aminolevulinate <=> L-Glutamate1-semialdehyde in the cytosol. (S)-4-Amino-5-oxopentanoate 4,5-aminomutase (EC 5.4.3.8), encoded by peg.797.
- NADPH + H+ + L-Glutamyl-tRNA-Glu <=> NADP + L-Glutamate1-semialdehyde + tRNA-Glu in the cytosol. L-glutamate-semialdehyde: NADP+ (EC 1.2.1.70), encoded by peg.2434.
- ATP + L-Glutamate + H+ + tRNA-Glu => PPi + AMP + L-Glutamyl-tRNA-Glu in the cytosol. L-Glutamate:tRNA(Glu) ligase (AMP-forming) (EC 6.1.1.24), encoded by peg.2356.

Genes: peg.702, peg.2170, peg.2421, peg.335, peg.1761, peg.2554, peg.2433, peg.2556, peg.2434, peg.2356, peg.2588, peg.549, peg.797